Glycosylphosphatidylinositol-anchor biosynthesis in Capra hircus

Class: Glycolipid biosynthesis. Proteins placed by automatic annotation (unreviewed entries).

Member: N-acetylglucosaminylphosphatidylinositol deacetylase (EC 3.5.1.89). Genes: PIGL (A0A452E715)
  a 6-(N-acetyl-alpha-D-glucosaminyl)-1-(1,2-diacyl-sn-glycero-3-phospho)-1D-myo-inositol + H2O = a 6-(alpha-D-glucosaminyl)-1-(1,2-diacyl-sn-glycero-3-phospho)-1D-myo-inositol + acetate [RHEA:11660]
Member: phosphatidylinositol N-acetylglucosaminyltransferase (EC 2.4.1.198). Genes: PIGA (A0A452F3Q4)
  a 1,2-diacyl-sn-glycero-3-phospho-(1D-myo-inositol) + UDP-N-acetyl-alpha-D-glucosamine = a 6-(N-acetyl-alpha-D-glucosaminyl)-1-(1,2-diacyl-sn-glycero-3-phospho)-1D-myo-inositol + UDP + H(+) [RHEA:14789]
Other members. Genes: PIGP (A0A452DNK0), PIGK (A0A452DNS3), PIGM (A0A452DSW2), PIGC (A0A452E929), PIGW (A0A452EF75), PIGG (A0A452EI71), PIGO (A0A452EIR9), PIGX (A0A452EL80), PIGF (A0A452ES42), PIGS (A0A452F1F1), PIGH (A0A452F7X6), PIGN (A0A452FSX9), PIGV (A0A452FYH8), PIGU (A0A452FZR3)
